Pathway: Amino sugar and nucleotide sugar metabolism - Oceaniferula spumae
KEGG pathway osu00520
Organism: Oceaniferula spumae (Prokaryotes > Bacteria > Verrucomicrobiota > Oceaniferula)
Projected from a reference pathway through KEGG orthologs, so not all of it need apply to this organism.
Class: Metabolism > Glycan biosynthesis and metabolism

## UDP-GlcNAc biosynthesis, prokaryotes, Fru-6P => UDP-GlcNAc (module M00909, complete in this genome)
1. D-Fructose 6-phosphate => D-Glucosamine 6-phosphate. L-Glutamine + D-Fructose 6-phosphate <=> L-Glutamate + D-Glucosamine 6-phosphate (R00768, EC 2.6.1.16). Catalysed by glutamine---fructose-6-phosphate transaminase (isomerizing): glmS (NT6N_20090).
2. D-Glucosamine 6-phosphate <=> alpha-D-Glucosamine 1-phosphate. alpha-D-Glucosamine 1-phosphate <=> D-Glucosamine 6-phosphate (R02060, EC 5.4.2.10). Catalysed by phosphoglucosamine mutase: glmM (NT6N_20070).
3. alpha-D-Glucosamine 1-phosphate => N-Acetyl-alpha-D-glucosamine 1-phosphate. Acetyl-CoA + alpha-D-Glucosamine 1-phosphate <=> CoA + N-Acetyl-alpha-D-glucosamine 1-phosphate (R05332, EC 2.3.1.157). Catalysed by UDP-N-acetylglucosamine diphosphorylase / glucose-1-phosphate thymidylyltransferase / UDP-N-acetylgalactosamine diphosphorylase / glucosamine-1-phosphate N-acetyltransferase / galactosamine-1-phosphate N-acetyltransferase: NT6N_20080, NT6N_34770.
4. N-Acetyl-alpha-D-glucosamine 1-phosphate => UDP-N-acetyl-alpha-D-glucosamine. UTP + N-Acetyl-alpha-D-glucosamine 1-phosphate <=> Diphosphate + UDP-N-acetyl-alpha-D-glucosamine (R00416, EC 2.7.7.23). Catalysed by UDP-N-acetylglucosamine diphosphorylase / glucose-1-phosphate thymidylyltransferase / UDP-N-acetylgalactosamine diphosphorylase / glucosamine-1-phosphate N-acetyltransferase / galactosamine-1-phosphate N-acetyltransferase: NT6N_20080, NT6N_34770.

## UDP-Glc biosynthesis, Glc => UDP-Glc (module M00549, complete in this genome)
1. alpha-D-Glucose => alpha-D-Glucose 6-phosphate. ATP + alpha-D-Glucose <=> ADP + alpha-D-Glucose 6-phosphate (R01786, EC 2.7.1.2). Catalysed by glucokinase: NT6N_14060.
2. alpha-D-Glucose 6-phosphate <=> D-Glucose 1-phosphate. D-Glucose 1-phosphate <=> alpha-D-Glucose 6-phosphate (R00959, EC 5.4.2.2). Catalysed by phosphoglucomutase: pgcA (NT6N_28990).
3. D-Glucose 1-phosphate <=> UDP-glucose. UTP + D-Glucose 1-phosphate <=> Diphosphate + UDP-glucose (R00289, EC 2.7.7.9). Catalysed by UTP--glucose-1-phosphate uridylyltransferase: NT6N_00450.

## UDP-GalNAc biosynthesis, Fru-6P => UDP-GalNAc (module M01002, partly present)
1. D-Fructose 6-phosphate => D-Glucosamine 6-phosphate. Reaction R00768 (glmS), as in step 1 of module M00909.
2. D-Glucosamine 6-phosphate <=> D-Galactosamine 6-phosphate. Reaction R12220. No gene is listed for this step.
3. D-Galactosamine 6-phosphate <=> alpha-D-Galactosamine 1-phosphate. Reaction R12221. No gene is listed for this step.
4. alpha-D-Galactosamine 1-phosphate => N-Acetyl-alpha-D-galactosamine 1-phosphate. Acetyl-CoA + alpha-D-Galactosamine 1-phosphate <=> CoA + N-Acetyl-alpha-D-galactosamine 1-phosphate (R12242, EC 2.3.1.276). Catalysed by UDP-N-acetylglucosamine diphosphorylase / glucose-1-phosphate thymidylyltransferase / UDP-N-acetylgalactosamine diphosphorylase / glucosamine-1-phosphate N-acetyltransferase / galactosamine-1-phosphate N-acetyltransferase: NT6N_20080, NT6N_34770.
5. N-Acetyl-alpha-D-galactosamine 1-phosphate <=> UDP-N-acetyl-D-galactosamine. UTP + N-Acetyl-alpha-D-galactosamine 1-phosphate <=> Diphosphate + UDP-N-acetyl-D-galactosamine (R10183, EC 2.7.7.83). Catalysed by UDP-N-acetylglucosamine diphosphorylase / glucose-1-phosphate thymidylyltransferase / UDP-N-acetylgalactosamine diphosphorylase / glucosamine-1-phosphate N-acetyltransferase / galactosamine-1-phosphate N-acetyltransferase: NT6N_20080, NT6N_34770.

## UDP-Xyl/L-Ara biosynthesis, UDP-Glc => UDP-Xyl => UDP-L-Ala (module M00997, partly present)
1. UDP-glucose => UDP-glucuronate. UDP-glucose + H2O + 2 NAD+ <=> UDP-glucuronate + 2 NADH + 2 H+ (R00286, EC 1.1.1.22). Catalysed by UDPglucose 6-dehydrogenase: ugdH (NT6N_18170).
2. UDP-glucuronate => UDP-D-xylose. UDP-glucuronate <=> UDP-D-xylose + CO2 (R01384, EC 4.1.1.35). Catalysed by UDP-glucuronate decarboxylase: NT6N_18160.
3. UDP-D-xylose <=> UDP-L-arabinose. Reaction R01473. No gene is listed for this step.

## GDP-Man biosynthesis, Fru-6P => GDP-Man (module M01000, partly present)
1. D-Fructose 6-phosphate <=> D-Mannose 6-phosphate. D-Mannose 6-phosphate <=> D-Fructose 6-phosphate (R00772, EC 5.3.1.8). Catalysed by mannose-6-phosphate isomerase: NT6N_08200.
2. D-Mannose 6-phosphate <=> D-Mannose 1-phosphate. Reaction R01818. No gene is listed for this step.
3. D-Mannose 1-phosphate <=> GDP-mannose. GTP + D-Mannose 1-phosphate <=> Diphosphate + GDP-mannose (R00885, EC 2.7.7.13). Catalysed by mannose-1-phosphate guanylyltransferase: rfbM (NT6N_32570); mannose-1-phosphate guanylyltransferase: manC (NT6N_27620).

## Further reactions
UDP-N-acetyl-alpha-D-glucosamine => UDP-N-acetyl-3-(1-carboxyvinyl)-D-glucosamine. Phosphoenolpyruvate + UDP-N-acetyl-alpha-D-glucosamine <=> UDP-N-acetyl-3-(1-carboxyvinyl)-D-glucosamine + Orthophosphate (R00660, EC 2.5.1.7). Catalysed by UDP-N-acetylglucosamine 1-carboxyvinyltransferase: murA (NT6N_06300).
N-Acetylmuramate => N-Acetylmuramic acid alpha-1-phosphate. N-Acetylmuramate + ATP <=> N-Acetylmuramic acid alpha-1-phosphate + ADP (R11024, EC 2.7.1.221). Catalysed by N-acetylmuramate 1-kinase: NT6N_32560.
alpha-D-Galactose => alpha-D-Galactose 1-phosphate. ATP + alpha-D-Galactose <=> ADP + alpha-D-Galactose 1-phosphate (R01092, EC 2.7.1.6). Catalysed by galactokinase: galK (NT6N_25460).
UDP-glucose <=> UDP-alpha-D-galactose (R00291, EC 5.1.3.2). Catalysed by UDP-glucose 4-epimerase: galE (NT6N_31970).
D-Glucosamine 6-phosphate => D-Fructose 6-phosphate. D-Glucosamine 6-phosphate + H2O <=> D-Fructose 6-phosphate + Ammonia (R00765, EC 3.5.99.6). Catalysed by glucosamine-6-phosphate deaminase: NT6N_06390.
N-Acetyl-D-glucosamine <=> N-Acetyl-D-mannosamine (R01207, EC 5.1.3.8). Catalysed by N-acylglucosamine 2-epimerase: NT6N_36150.
N-Acetyl-D-glucosamine 6-phosphate => D-Glucosamine 6-phosphate. N-Acetyl-D-glucosamine 6-phosphate + H2O <=> D-Glucosamine 6-phosphate + Acetate (R02059, EC 3.5.1.25). Catalysed by N-acetylglucosamine-6-phosphate deacetylase: nagA_2 (NT6N_37570).
N-Acetyl-D-glucosamine => N-Acetyl-alpha-D-glucosamine 1-phosphate. N-Acetyl-D-glucosamine + ATP <=> N-Acetyl-alpha-D-glucosamine 1-phosphate + ADP (R08968, EC 2.7.1.162, 2.7.1.-). Catalysed by N-acetylmuramate 1-kinase: NT6N_32560.
Chitobiose => N-Acetyl-D-glucosamine. Chitobiose + H2O <=> 2 N-Acetyl-D-glucosamine (R00022, EC 3.2.1.52). Catalysed by beta-N-acetylhexosaminidase: NT6N_05540; hexosaminidase: NT6N_16560, NT6N_21190, NT6N_29530, NT6N_38420.
alpha-D-Glucose 6-phosphate <=> beta-D-Fructose 6-phosphate (R02740, EC 5.3.1.9). Catalysed by glucose-6-phosphate isomerase: pgi (NT6N_37470).
alpha-D-Glucose 6-phosphate <=> D-Fructose 6-phosphate (R13199, EC 5.3.1.9). Catalysed by glucose-6-phosphate isomerase: pgi.
D-Glucose 1-phosphate <=> CDP-glucose. CTP + D-Glucose 1-phosphate <=> Diphosphate + CDP-glucose (R00956, EC 2.7.7.33). Catalysed by glucose-1-phosphate cytidylyltransferase: ddhA (NT6N_18080).
D-Glucose 1-phosphate => dTDP-glucose. dTTP + D-Glucose 1-phosphate <=> Diphosphate + dTDP-glucose (R02328, EC 2.7.7.24). Catalysed by UDP-N-acetylglucosamine diphosphorylase / glucose-1-phosphate thymidylyltransferase / UDP-N-acetylgalactosamine diphosphorylase / glucosamine-1-phosphate N-acetyltransferase / galactosamine-1-phosphate N-acetyltransferase: NT6N_20080, NT6N_34770.
D-Fructose => D-Fructose 6-phosphate. ATP + D-Fructose <=> ADP + D-Fructose 6-phosphate (R00760, EC 2.7.1.4). Catalysed by fructokinase: NT6N_00590, sacK1 (NT6N_34450).

## Modules complete in this genome
UDP-Glc biosynthesis, Glc => UDP-Glc (M00549)
UDP-GlcNAc biosynthesis, prokaryotes, Fru-6P => UDP-GlcNAc (M00909)
